Pyrimidine salvage in Erythrobacter litoralis HTCC2594

Genome GCF_000013005.1 (Alphaproteobacteria); 4 of 11 orthologous groups present.

- Cdd, Cytidine deaminase (COG0295; EC 3.5.4.5): EL2594_RS10765 (WP_011415105.1, 140 aa)
- NrdB, Ribonucleotide reductase beta subunit (COG0208; EC 1.17.4.1): EL2594_RS11425 (WP_011415235.1, 356 aa)
- NrdA, Ribonucleotide reductase alpha subunit (COG0209; EC 1.17.4.1): EL2594_RS11455 (WP_233994341.1, 661 aa)
- Tdk, Thymidine kinase (COG1435; EC 2.7.1.21): EL2594_RS03440 (WP_011413666.1, 192 aa)
Not found in this genome: SsnA (COG0402), Upp (COG0035), PyrR (COG2065), Udk (COG0572), DeoA (COG0213), Udp (COG2820), URH1 (COG1957)
